Homologous recombination - Brevibacterium luteolum
KEGG pathway blut03440
Organism: Brevibacterium luteolum (Prokaryotes > Bacteria > Actinomycetota > Brevibacterium)
Genes are placed on KEGG's reference pathway by orthology. The organism may not use every step.
Class: Genetic Information Processing > Replication and repair

Genes:
EW640_04655: single-stranded DNA-binding protein [K03111]
EW640_10320: single-stranded DNA-binding protein [K03111]
recF (EW640_10435): DNA replication/repair protein RecF [K03629]
recO (EW640_02240): DNA repair protein RecO [K03584]
recR (EW640_13325): recombination protein RecR [K06187]
recA (EW640_01150): recombinase RecA [K03553]
polA (EW640_03015): DNA polymerase I [K02335; EC 2.7.7.7]
ruvA (EW640_02560): Holliday junction branch migration protein RuvA [K03550]
ruvB (EW640_02565): Holliday junction branch migration DNA helicase RuvB [K03551; EC 5.6.2.4]
ruvC (EW640_02555): crossover junction endodeoxyribonuclease RuvC [K01159; EC 3.1.21.10]
EW640_00665: ATP-dependent DNA helicase RecG [K03655; EC 5.6.2.4]
EW640_11925: AAA family ATPase [K03655; EC 5.6.2.4]
EW640_02015: DNA polymerase III subunit alpha [K02337; EC 2.7.7.7]
EW640_10430: DNA polymerase III subunit beta [K02338; EC 2.7.7.7]
EW640_13320: DNA polymerase III subunit gamma and tau [K02343; EC 2.7.7.7]
EW640_13485: DNA polymerase III subunit delta' [K02341; EC 2.7.7.7]
EW640_03655: DEDD exonuclease domain-containing protein [K02342; EC 2.7.7.7]
EW640_04810: hypothetical protein [K02339; EC 2.7.7.7]
EW640_02745: primosomal protein N' [K04066; EC 5.6.2.4]
